Organism: Natronosporangium hydrolyticum. Proteins placed by automatic annotation (unreviewed entries).

Sub-pathway: dUMP from dCTP
Step 1 of 1: dCTP deaminase (dUMP-forming) (EC 3.5.4.30). Genes: dcd (JQS43_25450, A0A895YBE8)
  dCTP + 2 H2O = dUMP + NH4(+) + diphosphate [RHEA:19205]

Sub-pathway: dUMP from dCTP (dUTP route)
Step 2 of 2: dUTP diphosphatase (EC 3.6.1.23). Genes: dut (JQS43_17260, A0A895YTL4)
  dUTP + H2O = dUMP + diphosphate + H(+) [RHEA:10248]

Pathway: dUMP biosynthesis (pyrimidine metabolism) in Natronosporangium hydrolyticum.
